# Propanoate metabolism - Nocardioides bizhenqiangii
KEGG pathway nbi00640
Organism: Nocardioides bizhenqiangii (Prokaryotes > Bacteria > Actinomycetota > Nocardioides)
The steps and any description are KEGG's general ones. This genome's genes are matched to them by orthology.
Only part of this genome's gene assignments is listed here.
Class: Metabolism > Carbohydrate metabolism

## Propanoyl-CoA metabolism, propanoyl-CoA => succinyl-CoA (module M00741, complete in this genome)
(1) Propanoyl-CoA => (S)-Methylmalonyl-CoA. ATP + Propanoyl-CoA + HCO3- <=> ADP + Orthophosphate + (S)-Methylmalonyl-CoA (R01859, EC 6.4.1.3). Catalysed by acetyl-CoA/propionyl-CoA/long-chain acyl-CoA carboxylase, biotin carboxylase, biotin carboxyl carrier protein: SHK19_16350; acetyl-CoA/propionyl-CoA carboxylase carboxyl transferase subunit: SHK19_08755; propionyl-CoA/long-chain acyl-CoA carboxylase carboxyl transferase subunit: SHK19_16290.
(2) (S)-Methylmalonyl-CoA <=> (R)-Methylmalonyl-CoA. (R)-Methylmalonyl-CoA <=> (S)-Methylmalonyl-CoA (R02765, EC 5.1.99.1). Catalysed by methylmalonyl-CoA/ethylmalonyl-CoA epimerase: mce (SHK19_14395).
(3) (R)-Methylmalonyl-CoA <=> Succinyl-CoA (R00833, EC 5.4.99.2). Catalysed by methylmalonyl-CoA mutase: scpA (SHK19_16830), SHK19_16835.

## Further reactions
- Propanoyl-CoA <=> Propenoyl-CoA. Propanoyl-CoA + Oxygen <=> Propenoyl-CoA + Hydrogen peroxide (R12356, EC 1.3.3.6). Catalysed by acyl-CoA oxidase: SHK19_01435.
- Propenoyl-CoA <=> 3-Hydroxypropionyl-CoA. 3-Hydroxypropionyl-CoA <=> Propenoyl-CoA + H2O (R03045, EC 4.2.1.17). Catalysed by enoyl-CoA hydratase: SHK19_07955, SHK19_12295, SHK19_15775; 3-hydroxyacyl-CoA dehydrogenase / enoyl-CoA hydratase / 3-hydroxybutyryl-CoA epimerase: SHK19_00370.
- 3-Oxopropanoate => Acetyl-CoA. 3-Oxopropanoate + CoA + NAD+ <=> Acetyl-CoA + CO2 + NADH + H+ (R00705, EC 1.2.1.18, 1.2.1.27). Catalysed by malonate-semialdehyde dehydrogenase (acetylating) / methylmalonate-semialdehyde dehydrogenase: SHK19_00430.
- 3-Oxopropanoate => Acetyl-CoA. 3-Oxopropanoate + CoA + NADP+ <=> Acetyl-CoA + CO2 + NADPH + H+ (R00706, EC 1.2.1.18). Catalysed by malonate-semialdehyde dehydrogenase (acetylating) / methylmalonate-semialdehyde dehydrogenase: SHK19_00430.
- (Z)-But-2-ene-1,2,3-tricarboxylate <=> (2S,3R)-3-Hydroxybutane-1,2,3-tricarboxylate. (2S,3R)-3-Hydroxybutane-1,2,3-tricarboxylate <=> (Z)-But-2-ene-1,2,3-tricarboxylate + H2O (R04425, EC 4.2.1.99). Catalysed by aconitate hydratase A / 2-methylisocitrate dehydratase: SHK19_13065.
- Propanoyl-CoA <=> Propionyladenylate. Propionyladenylate + CoA <=> AMP + Propanoyl-CoA (R00926, EC 6.2.1.1). Catalysed by acetyl-CoA synthetase: acs (SHK19_00795).
- Propionyladenylate <=> Propanoate. ATP + Propanoate <=> Diphosphate + Propionyladenylate (R01354, EC 6.2.1.1). Catalysed by acetyl-CoA synthetase: acs.
- Thiamin diphosphate + 2-Oxobutanoate => 2-(alpha-Hydroxypropyl)thiamine diphosphate. 2-Oxobutanoate + Thiamin diphosphate <=> 2-(alpha-Hydroxypropyl)thiamine diphosphate + CO2 (R10996, EC 1.2.4.4). Catalysed by 2-oxoisovalerate dehydrogenase E1 component subunit alpha: pdhA (SHK19_04875), pdhA (SHK19_19845); 2-oxoisovalerate dehydrogenase E1 component subunit beta: SHK19_04880, SHK19_19840.
- 2-(alpha-Hydroxypropyl)thiamine diphosphate + Enzyme N6-(lipoyl)lysine <=> Enzyme N6-(S-propyldihydrolipoyl)lysine + Thiamin diphosphate (R10997, EC 1.2.4.4). Catalysed by 2-oxoisovalerate dehydrogenase E1 component subunit alpha: pdhA; 2-oxoisovalerate dehydrogenase E1 component subunit beta: SHK19_04880, SHK19_19840.
- Enzyme N6-(S-propyldihydrolipoyl)lysine => Enzyme N6-(dihydrolipoyl)lysine + Propanoyl-CoA. Propanoyl-CoA + Enzyme N6-(dihydrolipoyl)lysine <=> CoA + Enzyme N6-(S-propyldihydrolipoyl)lysine (R10998, EC 2.3.1.168). Catalysed by 2-oxoisovalerate dehydrogenase E2 component (dihydrolipoyl transacylase): SHK19_04885, SHK19_19835.
- Enzyme N6-(dihydrolipoyl)lysine => Enzyme N6-(lipoyl)lysine. Enzyme N6-(dihydrolipoyl)lysine + NAD+ <=> Enzyme N6-(lipoyl)lysine + NADH + H+ (R07618, EC 1.8.1.4). Catalysed by dihydrolipoyl dehydrogenase: lpdA (SHK19_09635), lpdA (SHK19_16590).
- beta-Alanine <=> 3-Oxopropanoate. beta-Alanine + 2-Oxoglutarate <=> 3-Oxopropanoate + L-Glutamate (R00908, EC 2.6.1.19). Catalysed by 4-aminobutyrate aminotransferase / (S)-3-amino-2-methylpropionate transaminase / 5-aminovalerate transaminase: gabT (SHK19_02745).
- Acetyl-CoA => Malonyl-CoA. ATP + Acetyl-CoA + HCO3- <=> ADP + Orthophosphate + Malonyl-CoA (R00742, EC 6.4.1.2). Catalysed by acetyl-CoA/propionyl-CoA/long-chain acyl-CoA carboxylase, biotin carboxylase, biotin carboxyl carrier protein: SHK19_16350; acetyl-CoA/propionyl-CoA carboxylase carboxyl transferase subunit: SHK19_08755.
- (S)-Methylmalonate semialdehyde => Propanoyl-CoA. (S)-Methylmalonate semialdehyde + CoA + NAD+ <=> Propanoyl-CoA + CO2 + NADH + H+ (R00935, EC 1.2.1.27). Catalysed by malonate-semialdehyde dehydrogenase (acetylating) / methylmalonate-semialdehyde dehydrogenase: SHK19_00430.
- Succinate <=> Succinyl-CoA. ATP + Succinate + CoA <=> ADP + Orthophosphate + Succinyl-CoA (R00405, EC 6.2.1.5). Catalysed by succinyl-CoA synthetase alpha subunit: sucD (SHK19_17110); succinyl-CoA synthetase beta subunit: sucC (SHK19_17115).

## Modules complete in this genome
- Propanoyl-CoA metabolism, propanoyl-CoA => succinyl-CoA (M00741)
